Protein homeostasis > proteolysis > serine-type peptidase activities > S1-class protease (Deg)
Panicum hallii, MapMan bin assignment (PLAZA 5.0)

Identifier: 19.4.2.3
Parent bin: Protein homeostasis > proteolysis > serine-type peptidase activities

Genes assigned to this bin (10):
Pahal.3G227200, Pahal.4G268000, Pahal.1G369400, Pahal.3G117400, Pahal.8G067900, Pahal.7G177300, Pahal.3G176000, Pahal.3G499800, Pahal.3G277800, Pahal.1G382900
